# NPTX1
Organism: Canis lupus familiaris

Receptors in cell-cell communication lists:
- GRIA4: listed by ConnectomeDB2025; inferred from the human pair; PMID 17610819
- NPTXR: listed by ConnectomeDB2025; inferred from the human pair; PMID 9261167